Lipid metabolism > lipid degradation > glycerol metabolism > glycerol kinase
Glycine max, MapMan bin assignment (PLAZA 5.0)

Identifier: 5.7.4.2
Parent bin: Lipid metabolism > lipid degradation > glycerol metabolism

Genes assigned to this bin (1):
- GK (glycerol kinase)
